Organism: Rattus norvegicus

Inferred computationally, by protein orthology, from the curated human pathway; names of forms and residue numbers follow that pathway's proteins.

Steps (the source gives no order):

1. FMO2:FAD:Mg2+ S-oxidises MTZ
Inputs: H+ + MTZ + O2 + NADPH
Outputs: NADP+ + H2O + MTZ-SOX
Location: endoplasmic reticulum lumen
Enzyme or catalyst: FMO2:FAD:Mg2+ [endoplasmic reticulum membrane], monooxygenase activity
Where:
  MTZ = methimazole
  MTZ-SOX = methimazole S-oxide
  FMO2:FAD:Mg2+ = complex of FAD, Mg2+, FMO2
Evidence (PubMed): 11744609

2. FMO1:FAD N-oxidises TAM
Inputs: TAM + H+ + O2 + NADPH
Outputs: NADP+ + H2O + TAMO
Location: endoplasmic reticulum lumen
Enzyme or catalyst: FMO1:FAD [endoplasmic reticulum membrane], N,N-dimethylaniline monooxygenase activity (EC 1.14.13.8)
Where:
  TAM = tamoxifen [Guide to Pharmacology:1016]
  TAMO = tamoxifen N-oxide
  FMO1:FAD = complex of FMO1, FAD
Evidence (PubMed): 15987777

3. FMO3:FAD N-oxidises TMA to TMAO
Inputs: H+ + TMA + O2 + NADPH
Outputs: NADP+ + H2O + TMAO
Location: endoplasmic reticulum lumen
Enzyme or catalyst: FMO3:FAD [endoplasmic reticulum membrane], N,N-dimethylaniline monooxygenase activity (EC 1.14.13.8)
Where:
  TMA = trimethylamine
  TMAO = trimethylamine N-oxide
  FMO3:FAD = complex of FMO3, FAD
Evidence (PubMed): 4195988, 9536088, 23563705, 5048998

Members (3): Fmo1, Fmo2, Fmo3

Name of the pathway: FMO oxidises nucleophiles
Reactome R-RNO-217271; GO: xenobiotic metabolic process (GO:0006805)

Parent pathway: Phase I - Functionalization of compounds

Evidence (PubMed): 12951812, 15922018